# RNA biosynthesis > transcriptional regulation > transcriptional repression > PPD-KIX repressor complex > component PEAPOD

Organism: Magnolia biondii
Source: MapMan bin assignment (PLAZA 5.0)

Genes assigned to this bin (1):
- MBI11_g22675_MAGBIO

Identifier: 15.5.51.7.1
Parent bin: RNA biosynthesis > transcriptional regulation > transcriptional repression > PPD-KIX repressor complex
